# Cell cycle > regulation > cyclin-dependent kinase complex > CDKE catalytic component

Organism: Ostreococcus lucimarinus
Source: MapMan bin assignment (Mercator4 X4, Ensembl Plants 39)

Genes assigned to this bin (1):
- OSTLU_17513 (predicted protein)

Identifier: 13.1.2.5
Parent bin: Cell cycle > regulation > cyclin-dependent kinase complex
